Lysine metabolism in Siccibacter turicensis LMG 23730
Subsystem of EMBL GEMs Siccibacter turicensis LMG 23730, a genome-scale metabolic model of Siccibacter turicensis LMG 23730. It holds 6 reactions and 5 genes.
The model file names no subsystems; reactions are grouped by the subsystem or pathway that their identifiers have in BiGG, VMH, KEGG or MetaCyc, so a group may be only a fragment of its pathway.

1. Lysine oxygenase, EC 1.13.12.2
   L-Lysine + O2 -> CO2 + H+ + H2O + 5-Aminopentanamide  (cytosol)

2. APENTAMAH, EC 3.5.1.30
   H2O + 5-Aminopentanamide -> 5-Aminopentanoate + Ammonia  (cytosol)

3. 5-aminopentanoate:2-oxoglutarate aminotransferase, EC 2.6.1.48
   2-Oxoglutarate + 5-Aminopentanoate <-> L-Glutamate + 5-Oxopentanoate  (cytosol)
   Genes: WP_024550137.1

4. Glutarate-semialdehyde:NAD+ oxidoreductase, EC 1.2.1.20
   H2O + NAD+ + 5-Oxopentanoate -> 2 H+ + NADH + Glutarate  (cytosol)
   Genes: cspE or WP_024548857.1 or WP_024550151.1

5. Glutaryl-CoA synthetase, EC 6.2.1.6
   ATP + CoA + Glutarate -> ADP + Phosphate + Glutaryl-CoA  (cytosol)
   Genes: sucD

6. Glutaryl-CoA dehydrogenase (citosol), EC 1.3.99.7
   FAD + H+ + Glutaryl-CoA -> Crotonoyl-CoA + CO2 + FADH2  (cytosol)